Organism: Digitaria exilis

Inferred computationally, by protein orthology, from the curated rice pathway; names of forms and residue numbers follow that pathway's proteins.

Steps, following the curated links (steps without a link are placed after those that make their inputs):

(1) aspartate kinase
Reaction: L-Asp + ATP -> L-aspartyl-4-phosphate + ADP
Compartment: cytosol
Catalyst: aspartate kinase, aspartate kinase activity (EC 2.7.2.4)
Where:
  L-Asp = L-aspartate(1-)
  L-aspartyl-4-phosphate = 4-phospho-L-aspartic acid
  aspartate kinase = any of Homologues of aspartokinase (LOC_OS03G63330.1), Homologues of bifunctional aspartokinase/homoserine dehydrogenase (LOC_OS08G25390.1), Homologues of aspartokinase 3 (LOC_OS01G70300.1), Homologues of aspartokinase (LOC_OS07G20544.1), Homologues of bifunctional aspartokinase/homoserine dehydrogenase (LOC_OS09G12290.1)
  Homologues of aspartokinase (LOC_OS03G63330.1) = any of Dexi9A01G0001080, Dexi9B01G0000980
  Homologues of bifunctional aspartokinase/homoserine dehydrogenase (LOC_OS08G25390.1) = any of Dexi6B01G0009460, Dexi6A01G0011390
  Homologues of aspartokinase 3 (LOC_OS01G70300.1) = any of Dexi5A01G0037480, Dexi5B01G0037380
  Homologues of aspartokinase (LOC_OS07G20544.1) = any of Dexi2B01G0009540, Dexi2A01G0010190
  Homologues of bifunctional aspartokinase/homoserine dehydrogenase (LOC_OS09G12290.1) = any of Dexi2B01G0013220, Dexi2A01G0014240
Leads to: step 2
Leads on, in another pathway, to: aspartate-semialdehyde dehydrogenase plastidic

(2) aspartate-semialdehyde dehydrogenase
Reaction: L-aspartyl-4-phosphate + NADPH + H+ -> L-aspartate-semialdehyde + NADP+ + Pi
Compartment: cytosol
Catalyst: aspartate-semialdehyde dehydrogenase, aspartate-semialdehyde dehydrogenase (NADP+) activity (EC 1.2.1.11)
Where:
  L-aspartate-semialdehyde = L-aspartic 4-semialdehyde
  aspartate-semialdehyde dehydrogenase = any of Homologues of semialdehyde dehydrogenase (LOC_OS03G42110.1), Homologues of semialdehyde dehydrogenase (LOC_OS03G55280.1)
  Homologues of semialdehyde dehydrogenase (LOC_OS03G42110.1) = any of Dexi9A01G0016230, Dexi9B01G0012140
  Homologues of semialdehyde dehydrogenase (LOC_OS03G55280.1) = any of Dexi9A01G0007820, Dexi9B01G0007470
Leads to: step 3
Leads on, in another pathway, to: homoserine dehydrogenase

(3) dihydrodipicolinate synthase
Reaction: L-aspartate-semialdehyde + PYR -> L-2,3-dihydrodipicolinate + 2 H2O
Compartment: cytosol
Catalyst: Homologues of dihydrodipicolinate synthase (LOC_OS04G48540.1), 4-hydroxy-tetrahydrodipicolinate synthase activity (EC 4.3.3.7)
Where:
  PYR = pyruvate
  L-2,3-dihydrodipicolinate = (S)-2,3-dihydrodipicolinic acid
  Homologues of dihydrodipicolinate synthase (LOC_OS04G48540.1) = any of Dexi7B01G0016890, Dexi7A01G0016260, Dexi9B01G0020680, Dexi9A01G0021160, Dexi4B01G0019180
Leads to: step 4
Leads on, in another pathway, to: dihydrodipicolinate reductase plastidic

(4) dihydrodipicolinate reductase
Reaction: L-2,3-dihydrodipicolinate + NAD(P)H + H+ -> tetrahydrodipicolinate + NAD(P)+
Compartment: cytosol
Catalyst: dihydrodipicolinate reductase, 4-hydroxy-tetrahydrodipicolinate reductase activity (EC 1.17.1.8)
Where:
  NAD(P)H = any of NADH, NADPH
  tetrahydrodipicolinate = (S)-2,3,4,5-tetrahydrodipicolinate(2-)
  NAD(P)+ = any of NAD+, NADP+
  dihydrodipicolinate reductase = any of Homologues of dihydrodipicolinate reductase (LOC_OS03G02570.1), Homologues of semialdehyde dehydrogenase (LOC_OS03G42110.1), Homologues of uncharacterized protein ycf39 (LOC_OS08G44000.1), Homologues of glyceraldehyde-3-phosphate dehydrogenase (LOC_OS02G38920.1), Homologues of glyceraldehyde-3-phosphate dehydrogenase (LOC_OS06G45590.1), Homologues of dihydrodipicolinate reductase (LOC_OS03G14120.1), Homologues of glyceraldehyde-3-phosphate dehydrogenase (LOC_OS02G07490.1), Homologues of glyceraldehyde-3-phosphate dehydrogenase (LOC_OS08G03290.1)
  Homologues of dihydrodipicolinate reductase (LOC_OS03G02570.1) = any of Dexi9A01G0049070, Dexi9B01G0048530
  Homologues of uncharacterized protein ycf39 (LOC_OS08G44000.1) = any of Dexi6B01G0019910, Dexi6A01G0020940
  Homologues of glyceraldehyde-3-phosphate dehydrogenase (LOC_OS02G38920.1) = any of Dexi1B01G0018210, Dexi6A01G0011160, Dexi1A01G0019580, Dexi6B01G0009240
  Homologues of glyceraldehyde-3-phosphate dehydrogenase (LOC_OS06G45590.1) = any of Dexi4A01G0020110, Dexi4B01G0019620
  Homologues of dihydrodipicolinate reductase (LOC_OS03G14120.1) = any of Dexi3B01G0022940, Dexi3A01G0022230
  Homologues of glyceraldehyde-3-phosphate dehydrogenase (LOC_OS02G07490.1) = any of Dexi1B01G0005430, Dexi1A01G0005740
  Homologues of glyceraldehyde-3-phosphate dehydrogenase (LOC_OS08G03290.1) = any of Dexi6B01G0002230, Dexi6A01G0002340, Dexi6A01G0002330, Dexi6B01G0002220
Leads on, in another pathway, to: diaminopimelate aminotransferase plastidic

(5) diaminopimelate decarboxylase
Reaction: meso-diaminopimelate -> CO2 + L-Lys
Compartment: cytosol
Catalyst: Homologues of pyridoxal-dependent decarboxylase protein (LOC_OS02G24354.1), diaminopimelate decarboxylase activity (EC 4.1.1.20)
Where:
  meso-diaminopimelate = meso-2,6-diaminopimelic acid
  L-Lys = L-lysinium(1+)
  Homologues of pyridoxal-dependent decarboxylase protein (LOC_OS02G24354.1) = any of Dexi3B01G0035930, Dexi3A01G0034210

Genes (39): Dexi1A01G0005740, Dexi1A01G0019580, Dexi1B01G0005430, Dexi1B01G0018210, Dexi2A01G0010190, Dexi2A01G0014240, Dexi2B01G0009540, Dexi2B01G0013220, Dexi3A01G0022230, Dexi3A01G0034210, Dexi3B01G0022940, Dexi3B01G0035930, Dexi4A01G0020110, Dexi4B01G0019180, Dexi4B01G0019620, Dexi5A01G0037480, Dexi5B01G0037380, Dexi6A01G0002330, Dexi6A01G0002340, Dexi6A01G0011160, Dexi6A01G0011390, Dexi6A01G0020940, Dexi6B01G0002220, Dexi6B01G0002230, Dexi6B01G0009240, Dexi6B01G0009460, Dexi6B01G0019910, Dexi7A01G0016260, Dexi7B01G0016890, Dexi9A01G0001080, Dexi9A01G0007820, Dexi9A01G0016230, Dexi9A01G0021160, Dexi9A01G0049070, Dexi9B01G0000980, Dexi9B01G0007470, Dexi9B01G0012140, Dexi9B01G0020680, Dexi9B01G0048530

Name of the pathway: Lysine biosynthesis II
Plant Reactome R-DEX-1119283; GO: obsolete L-lysine biosynthetic process via diaminopimelate and L-2-acetamido-6-oxoheptanedioate (GO:0033360)

Parent pathway: Amino acid biosynthesis